Glycerophospholipid metabolism in Lujinxingia litoralis

Class: Membrane lipid metabolism. Proteins placed by automatic annotation (unreviewed entries).

Member: glycerol-3-phosphate dehydrogenase [NAD(P)(+)] (EC 1.1.1.94); glycerol-3-phosphate dehydrogenase (NAD(+)) (EC 1.1.1.8). Genes: gpsA (DL240_16845, A0A328C587)
  sn-glycerol 3-phosphate + NAD(+) = dihydroxyacetone phosphate + NADH + H(+) [RHEA:11092]
  sn-glycerol 3-phosphate + NADP(+) = dihydroxyacetone phosphate + NADPH + H(+) [RHEA:11096]
